One CAZy family.
Mechanism: Retaining a
Clan: GH-H
3D Structure Status: ( β / α ) 8 barrel
Catalytic Nucleophile/Base: Asp (experimental)
Catalytic Proton Donor: Glu (experimental)

Activities (name, then the residues and bonds around the reacting bond, then the reactant):
EC 3.2.1.1: amylose endo-a-1,4-glucosidase aDGlcp 1,4 aDGlcp 1,4 aDGlcp 1,4 aDGlcp H2O
EC 3.2.1.133: amylose exo-a-1,4-glucobiosidase [aDGlcp 1,4 aDGlcp 1,4 aDGlcp 1,4 aDGlcp H2O
Characterized enzymes:
maltogenic α-amylase (LpMA;LPST_C0146;Amy2), EC 3.2.1.133 - Lactiplantibacillus plantarum ST-III; GenBank ADN97370.1
α-amylase (Amy2; Lp_0179), EC 3.2.1.1 - Lactiplantibacillus plantarum WCFS1; GenBank CAD62849.1; UniProt F9USZ1; PDB 3DHU
α-amylase (AmyB;TM1650) (Amy13B), EC 3.2.1.1 - Thermotoga maritima MSB8; GenBank AAD36717.1; UniProt Q9X1Y3, R4P3U1
maltogenic α-amylase (AmyB;CTN_0737), EC 3.2.1.133 - Thermotoga neapolitana DSM 4359; GenBank ACM22913.1; UniProt B5ARZ9, B9K7I0; PDB 4GKL
α-amylase (PersiAmy1), EC 3.2.1.1 - uncultured bacterium; GenBank QYD13596.1

Together, these records describe Glycoside Hydrolase family GH13_48.